Organism: Cohnella xylanilytica. Proteins placed by automatic annotation (unreviewed entries).

Sub-pathway: L-valine from pyruvate
Step 1 of 4: acetolactate synthase (EC 2.2.1.6). Genes: ilvB (H7B90_03555, A0A841TWZ5), ilvN (H7B90_03550, A0A841TX72), ilvB (H7B90_25405, A0A841U4N4), ilvN (H7B90_25400, A0A841U6S5)
  2 pyruvate + H(+) = (2S)-2-acetolactate + CO2 [RHEA:25249]
Step 2 of 4: ketol-acid reductoisomerase (NADP(+)) (EC 1.1.1.86); ketol-acid reductoisomerase [NAD(P)(+)] (EC 1.1.1.383). Genes: ilvC (H7B90_25395, A0A841U1W0)
  (2R)-2,3-dihydroxy-3-methylbutanoate + NADP(+) = (2S)-2-acetolactate + NADPH + H(+) [RHEA:22068]
  (2R,3R)-2,3-dihydroxy-3-methylpentanoate + NADP(+) = (S)-2-ethyl-2-hydroxy-3-oxobutanoate + NADPH + H(+) [RHEA:13493]
Step 3 of 4: dihydroxy-acid dehydratase (EC 4.2.1.9). Genes: ilvD (H7B90_23115, A0A841U3E2), ilvD (H7B90_29750, A0A841UBJ2)
  (2R,3R)-2,3-dihydroxy-3-methylpentanoate = (S)-3-methyl-2-oxopentanoate + H2O [RHEA:27694]
  (2R)-2,3-dihydroxy-3-methylbutanoate = 3-methyl-2-oxobutanoate + H2O [RHEA:24809]
Step 4 of 4: branched-chain-amino-acid transaminase (EC 2.6.1.42). Genes: ilvE (H7B90_13105, A0A841U1V7)
  L-leucine + 2-oxoglutarate = 4-methyl-2-oxopentanoate + L-glutamate [RHEA:18321]
  L-valine + 2-oxoglutarate = 3-methyl-2-oxobutanoate + L-glutamate [RHEA:24813]
  L-isoleucine + 2-oxoglutarate = (S)-3-methyl-2-oxopentanoate + L-glutamate [RHEA:24801]
Step 4 of 4: branched-chain-amino-acid transaminase (EC 2.6.1.42). Genes: H7B90_20425 (A0A841TYZ2)
  L-valine + 2-oxoglutarate = 3-methyl-2-oxobutanoate + L-glutamate [RHEA:24813]
  L-leucine + 2-oxoglutarate = 4-methyl-2-oxopentanoate + L-glutamate [RHEA:18321]
  L-isoleucine + 2-oxoglutarate = (S)-3-methyl-2-oxopentanoate + L-glutamate [RHEA:24801]

Pathway: L-valine biosynthesis (amino-acid biosynthesis) in Cohnella xylanilytica.
